Mcph1
Organism: Mus musculus (translated from human by orthology)
Evidence: text mining, prediction, high-throughput screens or automatic expansion of pathway diagrams; not curated as such by hand
Identifier: Q7TT79
Protein name: Microcephalin

Text-mined or predicted regulation:
- Hr induces transcription of Mcph1 [ExTRI; PMID 22219182]
- Transcription factors without a cited paper, each regulates transcription of Mcph1: Brf2, Tcf7 [ReMap, DoRothEA confidence D]; Cebpa, E2f4, Egr1, Esr1, Ets1, Fos, Gata2, Gata3, Hnf4a, Prdm14, Stat1, Tal1, Tp53, Vdr, Znf263 [PAZAR, DoRothEA confidence D]; Ctcf [ARACNe-GTEx, PAZAR, DoRothEA confidence D]